Spermidine biosynthesis in Epidermidibacterium keratini

Class: Amine and polyamine biosynthesis. Proteins placed by automatic annotation (unreviewed entries).

Sub-pathway: spermidine from putrescine
Step 1 of 1: spermidine synthase (EC 2.5.1.16). Genes: speE (EK0264_13400, A0A7L4YQ40)
  S-adenosyl 3-(methylsulfanyl)propylamine + putrescine = S-methyl-5'-thioadenosine + spermidine + H(+) [RHEA:12721]
